Alanine and Aspartate Metabolism in Corynebacterium terpenotabidum Y 11
Subsystem of EMBL GEMs Corynebacterium terpenotabidum Y 11, a genome-scale metabolic model of Corynebacterium terpenotabidum Y 11. It holds 7 reactions and 7 genes.
The model file names no subsystems; reactions are grouped by the subsystem or pathway that their identifiers have in BiGG, VMH, KEGG or MetaCyc, so a group may be only a fragment of its pathway.

1. Alanine racemase (ALAR), EC 5.1.1.1
   L-Alanine ⇌ D-Alanine  (cytosol)
   Genes: WP_041631169.1

2. L-alanine transaminase (ALATA_L), EC 2.6.1.2
   2-Oxoglutarate + L-Alanine ⇌ L-Glutamate + Pyruvate  (cytosol)
   Genes: WP_020441531.1

3. Aspartate transaminase (ASPTA), EC 2.6.1.1
   2-Oxoglutarate + L-Aspartate ⇌ L-Glutamate + Oxaloacetate  (cytosol)
   Genes: WP_020441531.1 or WP_041631252.1

4. L-asparaginase (ASNNpp), EC 3.5.1.38
   L-Asparagine + H2O → L-Aspartate + Ammonium  (periplasm)

5. L-asparaginase (ASNN), EC 3.5.1.38
   L-Asparagine + H2O → L-Aspartate + Ammonium  (cytosol)
   Genes: WP_020440958.1

6. Asparagine synthase (glutamine-hydrolysing) (ASNS1), EC 6.3.5.4
   L-Aspartate + ATP + L-Glutamine + H2O → AMP + L-Asparagine + L-Glutamate + H+ + Diphosphate  (cytosol)
   Genes: WP_020440910.1

7. L-aspartase (ASPT), EC 4.3.1.1
   L-Aspartate → Fumarate + Ammonium  (cytosol)
   Genes: WP_020442116.1 or WP_084680633.1

Genes: WP_041631169.1, WP_020441531.1, WP_020440958.1, WP_020440910.1, WP_020442116.1, WP_084680633.1, WP_041631252.1